Organism: Algoriphagus chordae. Proteins placed by automatic annotation (unreviewed entries).

Other members. Genes: efp (LV85_01113, A0A2W7RV37)

Pathway: polypeptide chain elongation (protein biosynthesis) in Algoriphagus chordae.
